Organism: Triticum turgidum
Source: MapMan bin assignment (PLAZA 5.0)

Genes assigned to this bin (2):
- TRITD4Bv1G006530
- TRITD4Av1G200170

MapMan bin: Coenzyme metabolism > thiamine pyrophosphate biosynthesis > hydroxymethylpyrimidine diphosphate biosynthesis > hydroxymethylpyrimidine phosphate synthase (ThiC)
Identifier: 7.2.1.1
Parent bin: Coenzyme metabolism > thiamine pyrophosphate biosynthesis > hydroxymethylpyrimidine diphosphate biosynthesis
